Organism: Gordonia sputi NBRC 100414. Proteins placed by automatic annotation (unreviewed entries).

Sub-pathway: 4-amino-2-methyl-5-diphosphomethylpyrimidine from 5-amino-1-(5-phospho-D-ribosyl)imidazole
Step 2 of 3: hydroxymethylpyrimidine kinase (EC 2.7.1.49); phosphooxymethylpyrimidine kinase (EC 2.7.4.7). Genes: thiD (GOSPT_080_00460, H5U272)
  4-amino-5-hydroxymethyl-2-methylpyrimidine + ATP = 4-amino-2-methyl-5-(phosphooxymethyl)pyrimidine + ADP + H(+) [RHEA:23096]
  4-amino-2-methyl-5-(phosphooxymethyl)pyrimidine + ATP = 4-amino-2-methyl-5-(diphosphooxymethyl)pyrimidine + ADP [RHEA:19893]

Sub-pathway: thiamine phosphate from 4-amino-2-methyl-5-diphosphomethylpyrimidine and 4-methyl-5-(2-phosphoethyl)-thiazole
Step 1 of 1: thiamine phosphate synthase (EC 2.5.1.3). Genes: thiE (GOSPT_133_00300, H5U725)
  2-[(2R,5Z)-2-carboxy-4-methylthiazol-5(2H)-ylidene]ethyl phosphate + 4-amino-2-methyl-5-(diphosphooxymethyl)pyrimidine + 2 H(+) = thiamine phosphate + CO2 + diphosphate [RHEA:47844]
  2-(2-carboxy-4-methylthiazol-5-yl)ethyl phosphate + 4-amino-2-methyl-5-(diphosphooxymethyl)pyrimidine + 2 H(+) = thiamine phosphate + CO2 + diphosphate [RHEA:47848]
  4-methyl-5-(2-phosphooxyethyl)-thiazole + 4-amino-2-methyl-5-(diphosphooxymethyl)pyrimidine + H(+) = thiamine phosphate + diphosphate [RHEA:22328]

Sub-pathway: thiamine diphosphate from thiamine phosphate
Step 1 of 1: thiamine-phosphate kinase (EC 2.7.4.16). Genes: thiL (GOSPT_052_00450, H5TZI3)
  thiamine phosphate + ATP = thiamine diphosphate + ADP [RHEA:15913]

Not placed at a step:
Member: pyridoxal kinase (EC 2.7.1.35). Genes: thiD (GOSPT_085_00880, H5U2L2)
  pyridoxal + ATP = pyridoxal 5'-phosphate + ADP + H(+) [RHEA:10224]
Member: phosphomethylpyrimidine synthase (EC 4.1.99.17). Genes: thiC (GOSPT_080_00450, H5U271)
  5-amino-1-(5-phospho-beta-D-ribosyl)imidazole + S-adenosyl-L-methionine = 4-amino-2-methyl-5-(phosphooxymethyl)pyrimidine + CO + 5'-deoxyadenosine + formate + L-methionine + 3 H(+) [RHEA:24840]
Member: thiazole synthase (EC 2.8.1.10). Genes: thiG (GOSPT_133_00330, H5U728)
  [ThiS sulfur-carrier protein]-C-terminal-Gly-aminoethanethioate + 2-iminoacetate + 1-deoxy-D-xylulose 5-phosphate = [ThiS sulfur-carrier protein]-C-terminal Gly-Gly + 2-[(2R,5Z)-2-carboxy-4-methylthiazol-5(2H)-ylidene]ethyl phosphate + 2 H2O + H(+) [RHEA:26297]

Pathway: thiamine diphosphate biosynthesis (cofactor biosynthesis) in Gordonia sputi NBRC 100414.
